Asparagine biosynthesis in Corynebacterium diphtheriae NCTC11397

Genome GCF_001457455.1 (Actinomycetota); 1 of 2 orthologous groups present.

- AsnB, Asparagine synthetase B (glutamine-hydrolyzing) (COG0367; EC 6.3.5.4): AT687_RS07960 (WP_010935208.1, 640 aa)
  L-aspartate + L-glutamine + ATP + H2O = L-asparagine + L-glutamate + AMP + diphosphate + H(+)
Not found in this genome: AsnA (COG2502)
